Organism: Homo sapiens

Components:
- CAND2 (Cullin-associated NEDD8-dissociated protein 2, UniProt O75155)
- MTOR (Serine/threonine-protein kinase mTOR, UniProt P42345)
- THADA (tRNA (32-2'-O)-methyltransferase regulator THADA, UniProt Q6YHU6)
- VSIG2 (V-set and immunoglobulin domain-containing protein 2, UniProt Q96IQ7)
- XPO6 (Exportin-6, UniProt Q96QU8)

hu.MAP: huMAP3_06022.1
Evidence: machine learning method evidence used in automatic assertion (ECO:0008004)

Complex: Predicted complex CAND2-MTOR-THADA-VSIG2 and others
Complex Portal accession: CPX-15694